Pathway: Amyotrophic lateral sclerosis - Mustela nigripes (black-footed ferret)
KEGG pathway mnp05014
Organism: Mustela nigripes (black-footed ferret) (Eukaryotes > Animals > Mammals > Carnivora)
The steps and any description are KEGG's general ones. This genome's genes are matched to them by orthology.
Class: Human Diseases > Neurodegenerative disease

## Interactions and regulation (reference wiring, genes placed by orthology)
- Key: -> activation, -| inhibition, => induced expression, =| repressed expression, --- binding, -+- dissociation, ..> indirect effect, -/- lost interaction, ... state change.
- APAF1 -> CASP9
- CASP9 -> CASP3
- TARDBP -| ND1 group (ND1, ND2, ND3, ND4, ND4L, ND5, ND6, NDUFV1, NDUFV2, NDUFV3, NDUFA2, NDUFA3, COXFA4, COXFA4L2, NDUFA5, NDUFA6, NDUFA7, NDUFA8, NDUFA9, NDUFA10, NDUFAB1, NDUFA11, NDUFA12, NDUFA13, NDUFB3, NDUFB5, NDUFB6, NDUFB7, NDUFB8, NDUFB9, NDUFB10, NDUFB11, NDUFS1, NDUFS2, NDUFS4, NDUFS5, NDUFS6, NDUFS7, NDUFS8, NDUFC1, NDUFC2, 132008773 [ND6], 132022144 [NDUFA1], 132027946 [NDUFA3], 132013090 [NDUFA4], 132029216 [NDUFA4], 132017459 [NDUFAB1], 132009946 [NDUFB1], 132015243 [NDUFB3], 132009600 [NDUFB4], 132008277 [NDUFS3], 132008523 [NDUFS3])
- BCL2L1 -/- 132013022 [CYC]/132015876 [CYC]
- 132013022 [CYC]/132015876 [CYC] -> CASP9
- BAX -> 132013022 [CYC]/132015876 [CYC] (indirect effect)
- BAD -> 132013022 [CYC]/132015876 [CYC] (indirect effect)
- BCL2 --- SOD1
- SOD1 -> Superoxide/Hydrogen peroxide/Peroxynitrite
- SOD1 -| BCL2; TOMM40/TOMM40L; VDAC1/131998822 [VDAC1]
- SOD1 -| SDHA group (SDHA, SDHB, SDHC, SDHD, 132010576 [SDHC]); COX3 group (COX3, COX1, COX2, 131999160 [COX5A], 132022582 [COX5B], 132017314 [COX6A], 132027171 [COX6A], 132002282 [COX6B], 132004913 [COX6B], 132014531 [COX6B], 132020824 [COX6C], 132018239 [COX7A]) (indirect effect)
- Superoxide/Hydrogen peroxide/Peroxynitrite -| SLC1A2
- BCL2 -/- 132013022 [CYC]/132015876 [CYC]
- ALS2 --- RAC1
- ALS2 -/- RAB5A
- NOS2 -> Nitric oxide
- PINK1 -> PRKN
- the complex of TBK1 + TANK -> SMCR8 (phosphorylation)
- the complex of TBK1 + TANK -/- OPTN; SQSTM1
- SQSTM1 -/- MAP1LC3B/MAP1LC3A/MAP1LC3C
- OPTN -/- MAP1LC3B/MAP1LC3A/MAP1LC3C
- MTOR -| the complex of ULK1/ULK2 + RB1CC1 + ATG101 (phosphorylation)
- the complex of C9orf72 + WDR41 + SMCR8 -> RAB8A/RAB39B
- RAB1A -/- C9orf72
- C9orf72 -/- the complex of ULK1/ULK2 + RB1CC1 + ATG101
- ATG2B/ATG2A --- WIPI1/WIPI2
- SOD1 -| the complex of PSMA6 group (PSMA6, PSMA2, PSMA4, PSMA7, PSMA8, PSMA5, PSMA1, PSMA3, PSMB6, PSMB7, PSMB3, PSMB2, PSMB5, PSMB1, PSMB4, 132028088 [PSMA1]) + PSMC2 group (PSMC2, PSMC1, PSMC4, PSMC6, PSMC5, PSMD2, PSMD1, PSMD3, PSMD9, PSMD12, PSMD11, PSMD6, PSMD7, PSMD13, PSMD4, PSMD14, PSMD8, ADRM1, SEM1, 132007816 [PSMC2], 132025987 [PSMC1], 132008392 [PSMC3]) (phosphorylation)
- SOD1 -/- PPP3CC group (PPP3CC, PPP3CA, PPP3CB, PPP3R2)
- SOD1 -| DERL1
- PPP3CC group -/- TARDBP
- TARDBP -| the complex of PSMA6 group + PSMC2 group (indirect effect)
- the complex of ULK1/ULK2 + ATG101 -> the complex of BECN1/BECN2 + PIK3R4 + NRBF2 + PIK3C3 + ATG14 (phosphorylation)
- the complex of BECN1/BECN2 + PIK3R4 + NRBF2 + PIK3C3 + ATG14 -> 1-Phosphatidyl-1D-myo-inositol 3-phosphate
- 1-Phosphatidyl-1D-myo-inositol 3-phosphate -> WIPI1/WIPI2
- NCBP1 --- RNA
- NXF1 group (NXF1, 132006695 [NXF], 132006752 [NXF], 132007049 [NXF], 132027821 [NXF]) --- RNA
- ALYREF --- RNA
- NXT2/NXT1 --- RNA
- SRSF3/SRSF7/131998692 [SRSF3] --- RNA
- the complex of PRKN + HDAC6 -> TARDBP (ubiquitination)
- TARDBP -/- RNA
- FUS -/- RNA
- ATXN2/ATXN2L -/- RNA
- HNRNPA1 group (HNRNPA1, HNRNPA2B1, 132009963 [HNRNPA1_3], 132010148 [HNRNPA1_3], 132012714 [HNRNPA1_3], 132015047 [HNRNPA1_3], 132015115 [HNRNPA1_3], 132017466 [HNRNPA1_3], 132021116 [HNRNPA1_3], 132023858 [HNRNPA1_3], 132023932 [HNRNPA1_3], 132025036 [HNRNPA1_3]) -/- RNA
- L-Glutamate -> GRIA1 group (GRIA1, GRIA2, GRIN1, GRIN2A, GRIN2B, GRIN2C, GRIN2D)
- SOD1 -| HSPA5 (phosphorylation)
- HSPA5 -| ATF6; ERN1; EIF2AK3 (phosphorylation)
- ERN1 -> XBP1; TRAF2
- TRAF2 -> MAP3K5; 132028961 [CASP12]
- ATF6 => DDIT3
- EIF2AK3 -> EIF2S1
- EIF2S1 -> ATF4/132009003 [ATF4]
- ATF4/132009003 [ATF4] => DDIT3
- CHCHD10 -/- TARDBP
- VAPB -| ATF6 (phosphorylation)
- TNF -> TNFRSF1A/TNFRSF1B
- TNFRSF1A/TNFRSF1B -> DAXX
- DAXX -> MAP3K5
- MAP3K5 -> MAP2K3; MAP2K6 (phosphorylation)
- MAP2K6 -> MAPK14 group (MAPK14, MAPK13, MAPK11, MAPK12) (phosphorylation)
- MAPK14 group phosphorylates NEFL, NEFM and NEFH
- NEFH -| KIF5C group (KIF5C, KIF5A, KIF5B, KLC1, KLC3, KLC4, KLC2)
- NEFM -| KIF5C group
- NEFL -| KIF5C group
- MAP2K3 -> MAPK14 group (phosphorylation)
- NOS1 -> Nitric oxide
- NRG1/NRG2/NRG3 -/- ERBB4
- Copper -> SOD1
- SOD1 -> Hydrogen peroxide
- GPX2 group (GPX2, GPX7, GPX1, GPX6, GPX5, GPX8, GPX3) -> H2O
- CAT -> H2O
- SOD1 -> Hydroxyl radical
- Hydroxyl radical -| NEFL; NEFM; NEFH
- SOD1 -| NEFL
- PRPH --- NEFL; NEFM; NEFH
- SOD1 -| the complex of HAP1 + DCTN1 group (DCTN1, DCTN2, DCTN3, DCTN4, DCTN5, DCTN6, ACTR1A, ACTR1B, ACTR10) + DNAH17 group (DNAH17, DNAH2, DNAH9, DNAH12, DNAH1, DNAH7, DNAH11, DNAH8, DNAH6, DNAH10, DNAH14, DNAH3, DNAH5, DNALI1, DNAI1, DNAI2, DNAL1, DNAL4)

## Genes
- SDHA (132028167): succinate dehydrogenase [ubiquinone] flavoprotein subunit, mitochondrial isoform X1 [K00234; EC 1.3.5.1]
- SDHB (132001647): succinate dehydrogenase [ubiquinone] iron-sulfur subunit, mitochondrial [K00235; EC 1.3.5.1]
- 132010576: succinate dehydrogenase (ubiquinone) cytochrome b560 subunit [K00236]
- SDHC (132025753): succinate dehydrogenase (ubiquinone) cytochrome b560 subunit [K00236]
- SDHD (132028395): succinate dehydrogenase (ubiquinone) membrane anchor subunit [K00237]
- 132004841: cytochrome b-c1 complex subunit Rieske, mitochondrial [K00411; EC 7.1.1.8]
- CYTB (20466150): ubiquinol-cytochrome c reductase cytochrome b subunit [K00412]
- 132011289: ubiquinol-cytochrome c reductase core subunit 1 [K00414]
- 132026800: cytochrome b-c1 complex subunit 2, mitochondrial [K00415]
- 132000819: ubiquinol-cytochrome c reductase subunit 6 [K00416]
- 132022652: cytochrome b-c1 complex subunit 7-like [K00417]
- 132026194: cytochrome b-c1 complex subunit 7-like [K00417]
- 132028508: ubiquinol-cytochrome c reductase subunit 8 [K00418]
- 132023847: ubiquinol-cytochrome c reductase subunit 9 [K00419]
- 132010723: ubiquinol-cytochrome c reductase subunit 10 [K00420]
- GPX2 (132000033): glutathione peroxidase 2 [K00432; EC 1.11.1.9]
- GPX7 (132000877): glutathione peroxidase 7 [K00432; EC 1.11.1.9]
- GPX1 (132009797): glutathione peroxidase 1 [K00432; EC 1.11.1.9]
- GPX6 (132017713): glutathione peroxidase 6 [K00432; EC 1.11.1.9]
- GPX5 (132017714): epididymal secretory glutathione peroxidase isoform X1 [K00432; EC 1.11.1.9]
- GPX8 (132027909): probable glutathione peroxidase 8 isoform X1 [K00432; EC 1.11.1.9]
- GPX3 (132028336): glutathione peroxidase 3 [K00432; EC 1.11.1.9]
- PIK3C3 (132023584): phosphatidylinositol 3-kinase catalytic subunit type 3 isoform X1 [K00914; EC 2.7.1.137]
- APAF1 (132019338): apoptotic protease-activating factor 1 [K02084]
- ATP8 (20466142): F-type H+-transporting ATPase subunit 8 [K02125]
- ATP6 (20466143): F-type H+-transporting ATPase subunit a [K02126]
- ATP5PB (132001294): F-type H+-transporting ATPase subunit b [K02127]
- ATP5MC1 (132003615): F-type H+-transporting ATPase subunit c [K02128]
- 132010269: F-type H+-transporting ATPase subunit c [K02128]
- ATP5MC3 (132013852): F-type H+-transporting ATPase subunit c [K02128]
- ATP5MC2 (132019739): F-type H+-transporting ATPase subunit c [K02128]
- 132022671: F-type H+-transporting ATPase subunit c [K02128]
- ATP5PF (132012325): F-type H+-transporting ATPase subunit 6 [K02131]
- ATP5F1A (132023597): F-type H+-transporting ATPase subunit alpha [K02132]
- ATP5F1B (132019813): ATP synthase subunit beta, mitochondrial [K02133; EC 7.1.2.2]
- ATP5F1D (132010700): F-type H+-transporting ATPase subunit delta [K02134]
- 132009055: ATP synthase subunit epsilon, mitochondrial-like [K02135]
- ATP5F1C (132020043): F-type H+-transporting ATPase subunit gamma [K02136]
- ATP5PO (132010324): F-type H+-transporting ATPase subunit O [K02137]
- ATP5PD (132003958): ATP synthase subunit d, mitochondrial [K02138]
- BAD (132019536): bcl2-associated agonist of cell death [K02158]
- BAX (132006078): apoptosis regulator BAX [K02159]
- BCL2 (132023669): apoptosis regulator Bcl-2 isoform X1 [K02161]
- CASP3 (132006389): caspase-3 [K02187; EC 3.4.22.56]
- COX1 (20466140): cytochrome c oxidase subunit I [K02256; EC 7.1.1.9]
- COX2 (20466141): cytochrome c oxidase subunit 2 [K02261]
- COX3 (20466144): cytochrome c oxidase subunit 3 [K02262]
- 131999160: cytochrome c oxidase subunit 5a [K02264]
- 132022582: cytochrome c oxidase subunit 5b [K02265]
- 132017314: cytochrome c oxidase subunit 6A1, mitochondrial-like [K02266]
- 132027171: cytochrome c oxidase subunit 6A2, mitochondrial isoform X1 [K02266]
- 132002282: cytochrome c oxidase subunit 6B1 [K02267]
- 132004913: cytochrome c oxidase subunit 6B2 isoform X1 [K02267]
- 132014531: cytochrome c oxidase subunit 6B1-like [K02267]
- 132020824: cytochrome c oxidase subunit 6c [K02268]
- 132018239: cytochrome c oxidase subunit 7A2, mitochondrial [K02270]
- DAXX (132017881): death domain-associated protein 6 isoform X1 [K02308]
- PSMA1 (132022686): proteasome subunit alpha type-1 [K02725; EC 3.4.25.1]
- 132028088: LOW QUALITY PROTEIN: proteasome subunit alpha type-1-like [K02725; EC 3.4.25.1]
- PSMA2 (132016112): proteasome subunit alpha type-2 [K02726; EC 3.4.25.1]
- PSMA3 (131999985): proteasome subunit alpha type-3 isoform X1 [K02727; EC 3.4.25.1]
- PSMA4 (131998947): proteasome subunit alpha type-4 [K02728; EC 3.4.25.1]
- PSMA5 (132001252): proteasome subunit alpha type-5 isoform X1 [K02729; EC 3.4.25.1]
- PSMA6 (131999887): proteasome subunit alpha type-6 [K02730; EC 3.4.25.1]
- PSMA7 (132022085): proteasome subunit alpha type-7 [K02731; EC 3.4.25.1]
- PSMA8 (132023921): proteasome subunit alpha-type 8 isoform X1 [K02731; EC 3.4.25.1]
- PSMB1 (132018474): proteasome subunit beta type-1 [K02732; EC 3.4.25.1]
- PSMB2 (132002189): proteasome subunit beta type-2 [K02734; EC 3.4.25.1]
- PSMB3 (132004163): proteasome subunit beta type-3 [K02735; EC 3.4.25.1]
- PSMB4 (132001476): proteasome subunit beta type-4 [K02736; EC 3.4.25.1]
- PSMB5 (131999798): proteasome subunit beta type-5 [K02737; EC 3.4.25.1]
- PSMB6 (132003636): proteasome subunit beta type-6 [K02738; EC 3.4.25.1]
- PSMB7 (132024432): proteasome subunit beta type-7 [K02739; EC 3.4.25.1]
- PSMD2 (132011983): 26S proteasome regulatory subunit N1 [K03028]
- PSMD4 (132001470): 26S proteasome regulatory subunit N10 [K03029]
- PSMD14 (132013784): 26S proteasome non-ATPase regulatory subunit 14 [K03030]
- PSMD8 (132006089): 26S proteasome regulatory subunit N12 [K03031]
- PSMD1 (132013632): 26S proteasome regulatory subunit N2 [K03032]
- PSMD3 (132004555): 26S proteasome regulatory subunit N3 [K03033]
- PSMD12 (132003433): 26S proteasome regulatory subunit N5 [K03035]
- PSMD11 (132003369): 26S proteasome regulatory subunit N6 [K03036]
- PSMD6 (132011473): 26S proteasome regulatory subunit N7 [K03037]
- PSMD7 (132004915): 26S proteasome regulatory subunit N8 [K03038]
- PSMD13 (132016233): 26S proteasome regulatory subunit N9 [K03039]
- 132007816: 26S proteasome regulatory subunit T1 [K03061]
- PSMC2 (132016014): 26S proteasome regulatory subunit T1 [K03061]
- PSMC1 (132000101): 26S proteasome regulatory subunit T2 [K03062]
- 132025987: 26S proteasome regulatory subunit T2 [K03062]
- PSMC4 (132005031): 26S proteasome regulatory subunit T3 [K03063]
- PSMC6 (131999951): 26S proteasome regulatory subunit T4 [K03064]
- 132008392: 26S proteasome regulatory subunit 6A [K03065]
- PSMC5 (132004264): 26S proteasome regulatory subunit T6 [K03066]
- TNF (132017188): tumor necrosis factor isoform X1 [K03156]
- TNFRSF1A (132019939): tumor necrosis factor receptor superfamily member 1A [K03158]
- TRAF2 (132024227): TNF receptor-associated factor 2 isoform X1 [K03173; EC 2.3.2.27]
- EIF2S1 (132000045): translation initiation factor 2 subunit 1 [K03237]
- CAT (132021495): catalase [K03781; EC 1.11.1.6]
- ND1 (20466151): NADH dehydrogenase subunit 1 [K03878; EC 7.1.1.2]
- ND2 (20466139): NADH dehydrogenase subunit 2 [K03879; EC 7.1.1.2]
- ND3 (20466145): NADH dehydrogenase subunit 3 [K03880; EC 7.1.1.2]
- ND4 (20466147): NADH dehydrogenase subunit 4 [K03881; EC 7.1.1.2]
- ND4L (20466146): NADH dehydrogenase subunit 4L [K03882; EC 7.1.1.2]
- ND5 (20466148): NADH dehydrogenase subunit 5 [K03883; EC 7.1.1.2]
- 132008773: NADH-ubiquinone oxidoreductase chain 6-like [K03884; EC 7.1.1.2]
- ND6 (20466149): NADH dehydrogenase subunit 6 [K03884; EC 7.1.1.2]
- NDUFS1 (132013486): NADH-ubiquinone oxidoreductase 75 kDa subunit, mitochondrial [K03934; EC 7.1.1.2]
- NDUFS2 (132025757): NADH dehydrogenase [ubiquinone] iron-sulfur protein 2, mitochondrial [K03935; EC 7.1.1.2]
- 132008277: NADH dehydrogenase [ubiquinone] iron-sulfur protein 3, mitochondrial [K03936; EC 7.1.1.2]
- 132008523: NADH dehydrogenase [ubiquinone] iron-sulfur protein 3, mitochondrial [K03936; EC 7.1.1.2]
- NDUFS4 (132028302): NADH dehydrogenase (ubiquinone) Fe-S protein 4 [K03937]
- NDUFS5 (132001646): NADH dehydrogenase (ubiquinone) Fe-S protein 5 [K03938]
- NDUFS6 (132028187): NADH dehydrogenase (ubiquinone) Fe-S protein 6 [K03939]
- NDUFS7 (132010707): NADH dehydrogenase [ubiquinone] iron-sulfur protein 7, mitochondrial [K03940; EC 7.1.1.2]
- NDUFS8 (132017762): NADH dehydrogenase [ubiquinone] iron-sulfur protein 8, mitochondrial isoform X1 [K03941; EC 7.1.1.2]
- NDUFV1 (132017779): NADH dehydrogenase [ubiquinone] flavoprotein 1, mitochondrial [K03942; EC 7.1.1.2]
- NDUFV2 (132023481): NADH dehydrogenase [ubiquinone] flavoprotein 2, mitochondrial [K03943; EC 7.1.1.2]
- NDUFV3 (132012433): NADH dehydrogenase (ubiquinone) flavoprotein 3 [K03944]
- 132022144: NADH dehydrogenase [ubiquinone] 1 alpha subcomplex subunit 1-like [K03945]
- NDUFA2 (132028595): NADH dehydrogenase (ubiquinone) 1 alpha subcomplex subunit 2 [K03946]
- NDUFA3 (132005061): NADH dehydrogenase (ubiquinone) 1 alpha subcomplex subunit 3 [K03947]
- 132027946: NADH dehydrogenase (ubiquinone) 1 alpha subcomplex subunit 3 [K03947]
- 132013090: NADH dehydrogenase (ubiquinone) 1 alpha subcomplex subunit 4 [K03948]
- COXFA4 (132015062): NADH dehydrogenase (ubiquinone) 1 alpha subcomplex subunit 4 [K03948]
- COXFA4L2 (132019829): NADH dehydrogenase (ubiquinone) 1 alpha subcomplex subunit 4 [K03948]
- 132029216: NADH dehydrogenase (ubiquinone) 1 alpha subcomplex subunit 4 [K03948]
- NDUFA5 (132015749): NADH dehydrogenase (ubiquinone) 1 alpha subcomplex subunit 5 [K03949]
- NDUFA6 (132019163): NADH dehydrogenase (ubiquinone) 1 alpha subcomplex subunit 6 [K03950]
- NDUFA7 (132010885): NADH dehydrogenase (ubiquinone) 1 alpha subcomplex subunit 7 [K03951]
- NDUFA8 (132024452): NADH dehydrogenase (ubiquinone) 1 alpha subcomplex subunit 8 [K03952]
- NDUFA9 (132020399): NADH dehydrogenase (ubiquinone) 1 alpha subcomplex subunit 9 [K03953]
- NDUFA10 (132013701): NADH dehydrogenase (ubiquinone) 1 alpha subcomplex subunit 10 [K03954]
- 132017459: NADH dehydrogenase (ubiquinone) 1 alpha/beta subcomplex 1, acyl-carrier protein [K03955]
- NDUFAB1 (132026827): NADH dehydrogenase (ubiquinone) 1 alpha/beta subcomplex 1, acyl-carrier protein [K03955]
- NDUFA11 (132010849): NADH dehydrogenase (ubiquinone) 1 alpha subcomplex subunit 11 [K03956]
- 132009946: NADH dehydrogenase (ubiquinone) 1 beta subcomplex subunit 1 [K03957]
- NDUFB3 (132013446): NADH dehydrogenase (ubiquinone) 1 beta subcomplex subunit 3 [K03959]
- 132015243: NADH dehydrogenase (ubiquinone) 1 beta subcomplex subunit 3 [K03959]
- 132009600: NADH dehydrogenase [ubiquinone] 1 beta subcomplex subunit 4-like [K03960]
- NDUFB5 (132012028): NADH dehydrogenase (ubiquinone) 1 beta subcomplex subunit 5 [K03961]
- NDUFB6 (132024676): NADH dehydrogenase (ubiquinone) 1 beta subcomplex subunit 6 [K03962]
- NDUFB7 (132011089): NADH dehydrogenase (ubiquinone) 1 beta subcomplex subunit 7 [K03963]
- NDUFB8 (132016703): NADH dehydrogenase (ubiquinone) 1 beta subcomplex subunit 8 [K03964]
- NDUFB9 (132014291): NADH dehydrogenase (ubiquinone) 1 beta subcomplex subunit 9 [K03965]
- NDUFB10 (132027032): NADH dehydrogenase (ubiquinone) 1 beta subcomplex subunit 10 [K03966]
- NDUFC1 (132014760): NADH dehydrogenase (ubiquinone) 1 subunit C1 [K03967]
- NDUFC2 (132024750): NADH dehydrogenase (ubiquinone) 1 subunit C2 [K03968]
- PPP3CC (131999012): serine/threonine-protein phosphatase 2B catalytic subunit gamma isoform isoform X1 [K04348; EC 3.1.3.16]
- PPP3CA (132001718): protein phosphatase 3 catalytic subunit alpha isoform X1 [K04348; EC 3.1.3.16]
- PPP3CB (132016503): serine/threonine-protein phosphatase 2B catalytic subunit beta isoform isoform X1 [K04348; EC 3.1.3.16]
- 132009003: cyclic AMP-dependent transcription factor ATF-4-like [K04374]
- ATF4 (132019205): cyclic AMP-dependent transcription factor ATF-4 [K04374]
- RAC1 (132026481): ras-related C3 botulinum toxin substrate 1 isoform X1 [K04392]
- CASP9 (132001514): caspase-9 isoform X1 [K04399; EC 3.4.22.62]
- MAP3K5 (132018185): mitogen-activated protein kinase kinase kinase 5 [K04426; EC 2.7.11.25]
- MAP2K3 (132004567): dual specificity mitogen-activated protein kinase kinase 3 [K04432; EC 2.7.12.2]
- MAP2K6 (132004478): dual specificity mitogen-activated protein kinase kinase 6 isoform X1 [K04433; EC 2.7.12.2]
- MAPK14 (132017920): mitogen-activated protein kinase 14 isoform X1 [K04441; EC 2.7.11.24]
- MAPK13 (132017921): mitogen-activated protein kinase 13 isoform X1 [K04441; EC 2.7.11.24]
- MAPK11 (132019083): mitogen-activated protein kinase 11 [K04441; EC 2.7.11.24]
- MAPK12 (132019085): mitogen-activated protein kinase 12 isoform X1 [K04441; EC 2.7.11.24]
- TP53 (132003790): cellular tumor antigen p53 isoform X1 [K04451]
- DDIT3 (132019843): DNA damage-inducible transcript 3 protein [K04452]
- UBQLN2 (132008088): ubiquilin [K04523]
- UBQLN3 (132011418): ubiquilin [K04523]
- UBQLN1 (132024777): ubiquilin [K04523]
- UBQLN4 (132025873): ubiquilin [K04523]
- PRKN (132018447): E3 ubiquitin-protein ligase parkin isoform X1 [K04556; EC 2.3.2.31]
- SOD1 (132012344): superoxide dismutase [Cu-Zn] [K04565; EC 1.15.1.1]
- CCS (132018147): copper chaperone for superoxide dismutase [K04569]
- BCL2L1 (132021817): bcl-2-like protein 1 isoform X1 [K04570]
- NEFL (131999229): neurofilament light polypeptide [K04572]
- NEFM (131999223): neurofilament medium polypeptide [K04573]
- NEFH (132023308): neurofilament heavy polypeptide isoform X1 [K04574]
- ALS2 (132013456): alsin isoform X1 [K04575]
- HAP1 (132004117): huntingtin-associated protein 1 [K04647]
- DCTN1 (132021433): dynactin subunit 1 isoform X1 [K04648]
- BID (132019997): BH3-interacting domain death agonist [K04726]
- 132028961: caspase 12 [K04741; EC 3.4.22.-]
- ITPR3 (132017890): inositol 1,4,5-trisphosphate receptor type 3 isoform X1 [K04960]
- ERBB4 (132014436): receptor tyrosine-protein kinase erbB-4 [K05085; EC 2.7.10.1]
- TNFRSF1B (132001283): tumor necrosis factor receptor superfamily member 1B isoform X1 [K05141]
- GRIA1 (132028345): glutamate receptor 1 isoform X1 [K05197]
- GRIA2 (132000814): glutamate receptor 2 isoform X1 [K05198]
- GRIN1 (132024208): glutamate receptor ionotropic, NMDA 1 isoform X1 [K05208]
- GRIN2A (132026908): glutamate receptor ionotropic, NMDA 2A [K05209]
- GRIN2B (132020616): glutamate receptor ionotropic, NMDA 2B [K05210]
- GRIN2C (132004461): glutamate receptor ionotropic, NMDA 2C isoform X1 [K05211]
- GRIN2D (132005170): glutamate receptor ionotropic, NMDA 2D [K05212]
- TBK1 (132019462): serine/threonine-protein kinase TBK1 isoform X1 [K05410; EC 2.7.11.10]
- NRG1 (132006550): pro-neuregulin-1, membrane-bound isoform isoform X1 [K05455]
- NRG2 (132028574): pro-neuregulin-2, membrane-bound isoform isoform X1 [K05456]
- NRG3 (132015265): pro-neuregulin-3, membrane-bound isoform isoform X1 [K05457]
- SLC1A2 (132021410): solute carrier family 1 (glial high affinity glutamate transporter), member 2 [K05613]
- PINK1 (132001698): serine/threonine-protein kinase PINK1, mitochondrial [K05688; EC 2.7.11.1]
- ACTG1 (132003745): actin, cytoplasmic 2 [K05692]
- ACTB (132026463): actin, cytoplasmic 1 [K05692]
- PFN1 (132003855): profilin-1 [K05759]
- PFN2 (132012135): profilin-2 isoform X1 [K05759]
- PFN4 (132021177): profilin-4 [K05759]
- PFN3 (132027847): profilin-3 [K05759]
- 131998822: voltage-dependent anion-selective channel protein 1-like [K05862]
- VDAC1 (132028515): voltage-dependent anion-selective channel protein 1 isoform X1 [K05862]
- PPP3R2 (132025071): calcineurin subunit B type 2 [K06268]
- ADRM1 (132022463): 26S proteasome regulatory subunit N13 [K06691]
- PSMD9 (132023122): 26S proteasome regulatory subunit N4 [K06693]
- MTOR (132001170): serine/threonine-protein kinase mTOR [K07203; EC 2.7.11.1]
- 132004098: tubulin alpha chain-like [K07374]
- 132011699: tubulin alpha-1A chain-like [K07374]
- TUBA4A (132013574): tubulin alpha-4A chain [K07374]
- 132019643: tubulin alpha-1B chain [K07374]
- 132019645: tubulin alpha-1A chain [K07374]
- 132019646: tubulin alpha-1C chain [K07374]
- 132020002: tubulin alpha-8 chain [K07374]
- TUBAL3 (132020016): LOW QUALITY PROTEIN: tubulin alpha chain-like 3 [K07374]
- 132023410: tubulin alpha-3 chain [K07374]
- 132025617: tubulin alpha-8 chain [K07374]
- TUBB3 (132005089): tubulin beta-3 chain [K07375]
- TUBB4A (132009594): tubulin beta-4A chain [K07375]
- TUBB2A (132017566): tubulin beta-2A chain [K07375]
- 132017568: tubulin beta-2B chain [K07375]
- TUBB (132017758): tubulin beta chain [K07375]
- TUBB1 (132022831): tubulin beta-1 chain [K07375]
- TUBB6 (132023462): tubulin beta-6 chain [K07375]
- TUBB4B (132024197): tubulin beta-4B chain [K07375]
- PRPH (132020691): peripherin [K07607]
- RAB1A (132021500): ras-related protein Rab-1A [K07874]
- RAB5A (132011760): ras-related protein Rab-5A [K07887]
- RAB8A (132011120): ras-related protein Rab-8A [K07901]
- RAB39B (132007398): Ras-related protein Rab-39B [K07925]
- ULK2 (132004333): serine/threonine-protein kinase ULK2 isoform X1 [K08269; EC 2.7.11.1]
- PIK3R4 (132011783): phosphoinositide 3-kinase regulatory subunit 4 isoform X1 [K08333; EC 2.7.11.1]
- BECN1 (132004036): beclin-1 isoform X1 [K08334]
- BECN2 (132026320): beclin-2 [K08334]
- 132013022: cytochrome c, testis-specific [K08738]
- 132015876: cytochrome c [K08738]
- ERN1 (132004343): serine/threonine-protein kinase/endoribonuclease IRE1 isoform X1 [K08852; EC 2.7.11.1, 3.1.26.-]
- EIF2AK3 (132021375): eukaryotic translation initiation factor 2-alpha kinase 3 [K08860; EC 2.7.11.1]
- XBP1 (132023300): LOW QUALITY PROTEIN: X-box-binding protein 1 [K09027]
- ATF6 (132025748): cyclic AMP-dependent transcription factor ATF-6 alpha [K09054]
- TPR (132025467): nucleoprotein TPR isoform X1 [K09291]
- HSPA5 (132024420): endoplasmic reticulum chaperone BiP [K09490; EC 5.6.1.10]
- KIF5C (132013898): kinesin heavy chain [K10396; EC 5.6.1.3]
- KIF5A (132019844): kinesin heavy chain [K10396; EC 5.6.1.3]
- KIF5B (132020192): kinesin-1 heavy chain [K10396; EC 5.6.1.3]
- KLC1 (132000292): kinesin light chain 1 isoform X1 [K10407]
- KLC3 (132006139): kinesin light chain 3 isoform X1 [K10407]
- KLC4 (132018042): kinesin light chain 4 isoform X1 [K10407]
- KLC2 (132018293): kinesin light chain 2 isoform X1 [K10407]
- DNAH17 (132003560): dynein axonemal heavy chain 17 [K10408]
- DNAH2 (132003914): dynein axonemal heavy chain 2 isoform X1 [K10408]
- DNAH9 (132004410): dynein axonemal heavy chain 9 [K10408]
- DNAH12 (132009818): dynein axonemal heavy chain 12 [K10408]
- DNAH1 (132011395): dynein axonemal heavy chain 1 [K10408]
- DNAH7 (132013408): dynein axonemal heavy chain 7 [K10408]
- DNAH11 (132016298): dynein axonemal heavy chain 11 [K10408]
- DNAH8 (132018086): dynein axonemal heavy chain 8 [K10408]
- DNAH6 (132021407): dynein axonemal heavy chain 6 [K10408]
- DNAH10 (132023078): LOW QUALITY PROTEIN: dynein axonemal heavy chain 10 [K10408]
- DNAH14 (132026115): dynein axonemal heavy chain 14 [K10408]
- DNAH3 (132026844): dynein axonemal heavy chain 3 [K10408]
- DNAH5 (132028162): dynein axonemal heavy chain 5 [K10408]
- DNAI1 (132024650): dynein axonemal intermediate chain 1 [K10409]
- DNALI1 (132002231): axonemal dynein light intermediate polypeptide 1 [K10410]
- DNAL1 (132000189): dynein axonemal light chain 1 [K10411]
- DNAL4 (132019217): dynein axonemal light chain 4 [K10412]
- DCTN2 (132019840): dynactin subunit 2 [K10424]
- DCTN3 (132024646): dynactin subunit 3 isoform X1 [K10425]
- DCTN4 (132028333): dynactin subunit 4 isoform X1 [K10426]
- DCTN5 (132026829): dynactin subunit 5 [K10427]
- DCTN6 (132006397): dynactin subunit 6 [K10428]
- MAP1LC3B (132005768): microtubule-associated proteins 1A/1B light chain 3B isoform X1 [K10435]
- MAP1LC3A (132022732): microtubule-associated proteins 1A/1B light chain 3A [K10435]
- MAP1LC3C (132026060): microtubule-associated proteins 1A/1B light chain 3C [K10435]
- SETX (132024306): probable helicase senataxin isoform X1 [K10706; EC 5.6.2.5, 5.6.2.3]
- VAPB (132022058): vesicle-associated membrane protein-associated protein B [K10707]
- SEM1 (132015074): 26 proteasome complex subunit DSS1 [K10881]
- DNAI2 (132004491): dynein axonemal intermediate chain 2 [K11143]
- NDUFB11 (132007595): NADH dehydrogenase (ubiquinone) 1 beta subcomplex subunit 11 [K11351]
- NDUFA12 (132019357): NADH dehydrogenase (ubiquinone) 1 alpha subcomplex subunit 12 [K11352]
- NDUFA13 (132011225): NADH dehydrogenase (ubiquinone) 1 alpha subcomplex subunit 13 [K11353]
- HDAC6 (132007732): histone deacetylase 6 isoform X1 [K11407; EC 3.5.1.98]
- TOMM40 (132005267): mitochondrial import receptor subunit TOM40 [K11518]
- TOMM40L (132025755): mitochondrial import receptor subunit TOM40 [K11518]
- DERL1 (132014269): Derlin-1 [K11519]
- 132021656: E3 SUMO-protein ligase RanBP2 isoform X1 [K12172; EC 2.3.2.-]
- 132009809: charged multivesicular body protein 2b [K12192]
- CHMP2B (132012298): charged multivesicular body protein 2b isoform X1 [K12192]
- TANK (132013783): TRAF family member-associated NF-kappa-B activator isoform X1 [K12650]
- 132009963: LOW QUALITY PROTEIN: heterogeneous nuclear ribonucleoprotein A1-like [K12741]
- 132010148: heterogeneous nuclear ribonucleoprotein A1-like [K12741]
- 132012714: heterogeneous nuclear ribonucleoprotein A1-like [K12741]
- 132015047: heterogeneous nuclear ribonucleoprotein A1-like [K12741]
- 132015115: heterogeneous nuclear ribonucleoprotein A1-like [K12741]
- 132017466: heterogeneous nuclear ribonucleoprotein A1-like [K12741]
- HNRNPA1 (132019753): heterogeneous nuclear ribonucleoprotein A1 [K12741]
- 132021116: LOW QUALITY PROTEIN: heterogeneous nuclear ribonucleoprotein A1-like [K12741]
- 132023858: heterogeneous nuclear ribonucleoprotein A1-like [K12741]
- 132023932: heterogeneous nuclear ribonucleoprotein A1-like [K12741]
- 132025036: heterogeneous nuclear ribonucleoprotein A3-like isoform X1 [K12741]
- ALYREF (132003149): THO complex subunit 4 [K12881]
- NCBP1 (132024580): nuclear cap-binding protein subunit 1 [K12882]
- 131998692: serine/arginine-rich splicing factor 3 [K12892]
- SRSF3 (132018108): serine/arginine-rich splicing factor 3 [K12892]
- SRSF7 (132021303): serine/arginine-rich splicing factor 7 [K12896]
- FUS (132026682): RNA-binding protein FUS [K13098]
- HNRNPA2B1 (132015872): heterogeneous nuclear ribonucleoproteins A2/B1 [K13158]
- MATR3 (132028561): matrin 3 [K13213]
- NOS1 (132023203): nitric oxide synthase 1 isoform X1 [K13240; EC 1.14.13.39]
- NOS2 (132003357): nitric oxide synthase, inducible isoform X1 [K13241; EC 1.14.13.39]
- VCP (132024636): transitional endoplasmic reticulum ATPase isoform X1 [K13525]
- SEC13 (132011556): protein SEC13 homolog [K14004]
- 132006695: nuclear RNA export factor 2-like [K14284]
- 132006752: nuclear RNA export factor 2-like isoform X1 [K14284]
- 132007049: LOW QUALITY PROTEIN: nuclear RNA export factor 3-like [K14284]
- NXF1 (132019855): nuclear RNA export factor 1 [K14284]
- 132027821: nuclear RNA export factor 2-like [K14284]
- NXT2 (132007756): NTF2-related export protein 2 [K14285]
- NXT1 (132022642): NTF2-related export protein 1 [K14285]
- NUP50 (132019128): nuclear pore complex protein Nup50 isoform X1 [K14295]
- NUP153 (132017626): nuclear pore complex protein Nup153 isoform X1 [K14296]
- NUP98 (132023660): nuclear pore complex protein Nup98-Nup96 isoform X1 [K14297]
- RAE1 (132022048): mRNA export factor RAE1 [K14298]
- SEH1L (132023453): nucleoporin SEH1 isoform X1 [K14299]
- NUP133 (132016137): nuclear pore complex protein Nup133 [K14300]
- NUP107 (132019437): nuclear pore complex protein Nup107 isoform X1 [K14301]
- 131998714: LOW QUALITY PROTEIN: nucleoporin Nup37-like [K14302]
- NUP37 (132019321): nucleoporin Nup37 [K14302]
- 132008267: nuclear pore complex protein Nup160 [K14303]
- 132008513: nuclear pore complex protein Nup160 [K14303]
- NUP85 (132004244): nuclear pore complex protein Nup85 [K14304]
- NUP43 (132018235): nucleoporin Nup43 isoform X1 [K14305]
- NUP62 (132006124): nuclear pore glycoprotein p62 [K14306]
- NUP62CL (132007833): nucleoporin-62 C-terminal-like protein isoform X1 [K14306]
- NUP58 (132002947): nucleoporin p58/p45 [K14307]
- NUP54 (132007265): nucleoporin p54 isoform X1 [K14308]
- NUP93 (132006161): nuclear pore complex protein Nup93 isoform X1 [K14309]
- NUP205 (132015673): nuclear pore complex protein Nup205 [K14310]
- NUP188 (132024350): nucleoporin NUP188 [K14311]
- NUP155 (132028254): nuclear pore complex protein Nup155 [K14312]
- NUP35 (132013890): nucleoporin NUP35 [K14313]
- NUP210 (132011597): nuclear pore membrane glycoprotein 210 [K14314]
- NUP210L (132025946): nuclear pore membrane glycoprotein 210-like isoform X1 [K14314]
- NDC1 (132000895): nucleoporin NDC1 [K14315]
- POM121L2 (132017162): POM121-like protein 2 [K14316]
- POM121C (132026614): nuclear envelope pore membrane protein POM 121C [K14316]
- NUP214 (132024320): nuclear pore complex protein Nup214 isoform X1 [K14317]
- NUP88 (132003782): nuclear pore complex protein Nup88 [K14318]
- SQSTM1 (132027425): sequestosome-1 [K14381]
- ACTR1A (132016732): alpha-centractin [K16575]
- ACTR1B (132021586): beta-centractin isoform X1 [K16575]
- ACTR10 (131999984): actin-related protein 10 [K16576]
- ANG (131998602): angiogenin [K16631; EC 3.1.27.-]
- ANXA7 (132016498): annexin A7 isoform X1 [K17095]
- ANXA11 (132016546): annexin A11 [K17095]
- RB1CC1 (132014012): RB1-inducible coiled-coil protein 1 isoform X1 [K17589]
- ATG14 (131999970): beclin 1-associated autophagy-related key regulator [K17889]
- ATG2B (132000242): autophagy-related protein 2 [K17906]
- ATG2A (132019196): autophagy-related protein 2 [K17906]
- WIPI1 (132004564): autophagy-related protein 18 [K17908]
- WIPI2 (132026457): autophagy-related protein 18 [K17908]
- GLE1 (132024367): mRNA export factor GLE1 [K18723]
- SPG11 (131999708): spatacsin [K19026]
- ATG101 (132019698): autophagy-related protein 101 [K19730]
- OPTN (132020168): optineurin [K19946]
- MCU (132016478): calcium uniporter protein, mitochondrial isoform X1 [K20858]
- NRBF2 (132016263): nuclear receptor-binding factor 2 [K21246]
- ULK1 (132023055): serine/threonine-protein kinase ULK1 isoform X1 [K21357; EC 2.7.11.1]
- CHCHD10 (132023391): coiled-coil-helix-coiled-coil-helix domain-containing protein 10 [K22759]
- FIG4 (132018357): phosphatidylinositol 3,5-bisphosphate 5-phosphatase [K22913; EC 3.1.3.-]
- TARDBP (132001149): TAR DNA-binding protein 43 [K23600]
- C9orf72 (132024680): guanine nucleotide exchange protein C9orf72 [K23609]
- WDR41 (132028748): WD repeat-containing protein 41 [K23610]
- SMCR8 (132004146): guanine nucleotide exchange protein SMCR8 [K23611]
- ATXN2 (132023157): ataxin-2 [K23625]
- ATXN2L (132026773): ataxin-2 [K23625]
